A KEGG organism pathway
Organism: Pseudofrankia inefficax (Prokaryotes > Bacteria > Actinomycetota > Pseudofrankia)
The steps and any description are KEGG's general ones. This genome's genes are matched to them by orthology.

Genes:
  FraEuI1c_0931: Glycosyl transferase, family 4, conserved region [K02851; EC 2.7.8.33, 2.7.8.35]
  FraEuI1c_2256: Glycosyl transferase, family 4, conserved region [K02851; EC 2.7.8.33, 2.7.8.35]
  FraEuI1c_0662: membrane bound O-acyl transferase MBOAT family protein [K19294]
  FraEuI1c_0625: hypothetical protein [K21001]

Name of this pathway: Exopolysaccharide biosynthesis - Pseudofrankia inefficax
KEGG pathway fri00543
Class: Metabolism > Glycan biosynthesis and metabolism
